Target: Dcun1d4
Organism: Rattus norvegicus (translated from human by orthology)
Identifier: A0A8I6A381

Regulation collected from pathway and interaction resources:
- Myc (Myc proto-oncogene protein) activates Dcun1d4 [SPIKE; PMID 17093053]
- A0A0G2JSI8 regulates transcription of Dcun1d4 [HTRIdb; PMID 20610535]